# Cell wall organisation > sporopollenin > biosynthesis > transcriptional key regulator (MS188)

Organism: Beta vulgaris
Source: MapMan bin assignment (PLAZA 5.0)

Genes assigned to this bin (1):
- EL10Ac4g07500

Identifier: 21.8.1.2
Parent bin: Cell wall organisation > sporopollenin > biosynthesis
